Organism: Frankia alni ACN14a, genome GCF_000058485.1 (Actinomycetota); 11 of 12 orthologous groups of one pathway present.

- ArgJ, Glutamate N-acetyltransferase (ornithine transacetylase) (COG1364; EC 2.3.1.1;EC 2.3.1.35): FRAAL_RS22705 (WP_011606301.1, 386 aa)
  L-glutamate + acetyl-CoA = N-acetyl-L-glutamate + CoA + H(+); N(2)-acetyl-L-ornithine + L-glutamate = N-acetyl-L-glutamate + L-ornithine
- ArgB, N-acetylglutamate kinase (COG0548; EC 2.7.2.8): FRAAL_RS22700 (WP_011606300.1, 343 aa)
  N-acetyl-L-glutamate + ATP = N-acetyl-L-glutamyl 5-phosphate + ADP
- ArgC, N-acetyl-gamma-glutamylphosphate reductase (COG0002; EC 1.2.1.38): FRAAL_RS22710 (WP_041939657.1, 342 aa)
  N-acetyl-L-glutamate 5-semialdehyde + phosphate + NADP(+) = N-acetyl-L-glutamyl 5-phosphate + NADPH + H(+)
- ArgD, Acetylornithine aminotransferase (COG0160; EC 2.6.1.11): FRAAL_RS06200 (WP_011602618.1, 464 aa), FRAAL_RS19305 (WP_011605537.1, 474 aa), FRAAL_RS26530 (WP_050997458.1, 458 aa), FRAAL_RS27845 (WP_011607427.1, 406 aa), FRAAL_RS28020 (WP_011607466.1, 479 aa)
  N(2)-acetyl-L-ornithine + 2-oxoglutarate = N-acetyl-L-glutamate 5-semialdehyde + L-glutamate
- ArgD, Acetylornithine aminotransferase (COG4992; EC 2.6.1.11;EC 2.6.1.17): FRAAL_RS22695 (WP_011606299.1, 413 aa)
  N(2)-acetyl-L-ornithine + 2-oxoglutarate = N-acetyl-L-glutamate 5-semialdehyde + L-glutamate; N-succinyl-(2S,6S)-2,6-diaminopimelate + 2-oxoglutarate = (S)-2-succinylamino-6-oxoheptanedioate + L-glutamate
- ArgE, Acetylornithine deacetylase (COG0624; EC 3.5.1.16): FRAAL_RS12310 (WP_050997107.1, 452 aa), FRAAL_RS14175 (WP_011604389.1, 458 aa), FRAAL_RS20340 (WP_011605773.1, 394 aa), FRAAL_RS21165 (WP_011605963.1, 448 aa), FRAAL_RS26700 (WP_011607174.1, 363 aa)
  N(2)-acetyl-L-ornithine + H2O = L-ornithine + acetate
- CarA, Carbamoylphosphate synthase small subunit (COG0505; EC 6.3.5.5): FRAAL_RS20435 (WP_011605800.1, 383 aa), FRAAL_RS22840 (WP_011606328.1, 431 aa)
  hydrogencarbonate + L-glutamine + 2 ATP + H2O = carbamoyl phosphate + L-glutamate + 2 ADP + phosphate + 2 H(+)
- CarB, Carbamoylphosphate synthase large subunit (COG0458; EC 6.3.5.5): FRAAL_RS20430 (WP_011605799.1, 1101 aa), FRAAL_RS22835 (WP_011606327.1, 1261 aa)
  hydrogencarbonate + L-glutamine + 2 ATP + H2O = carbamoyl phosphate + L-glutamate + 2 ADP + phosphate + 2 H(+)
- ArgF, Ornithine carbamoyltransferase (COG0078; EC 2.1.3.3): FRAAL_RS22690 (WP_011606298.1, 342 aa)
  carbamoyl phosphate + L-ornithine = L-citrulline + phosphate + H(+)
- ArgG, Argininosuccinate synthase (COG0137; EC 6.3.4.5): FRAAL_RS22680 (WP_011606296.1, 400 aa)
  L-citrulline + L-aspartate + ATP = 2-(N(omega)-L-arginino)succinate + AMP + diphosphate + H(+)
- ArgH, Argininosuccinate lyase (COG0165; EC 4.3.2.1): FRAAL_RS22675 (WP_011606295.1, 504 aa)
  2-(N(omega)-L-arginino)succinate = fumarate + L-arginine
Not found in this genome: ArgA (COG1246)

Pathway or system: Arginine biosynthesis.
